Triacylglycerol biosynthesis in Dichomitus squalens

Class: Glycerolipid metabolism. Proteins placed by automatic annotation (unreviewed entries).

Member: diacylglycerol O-acyltransferase (EC 2.3.1.20). Genes: BD310DRAFT_982585 (A0A4Q9PAI2)
  an acyl-CoA + a 1,2-diacyl-sn-glycerol = a triacyl-sn-glycerol + CoA [RHEA:10868]
Member: diacylglycerol O-acyltransferase (EC 2.3.1.20); long-chain-alcohol O-fatty-acyltransferase (EC 2.3.1.75). Genes: BD310DRAFT_196918 (A0A4Q9Q4C0)
  an acyl-CoA + a 1,2-diacyl-sn-glycerol = a triacyl-sn-glycerol + CoA [RHEA:10868]
  a long chain fatty alcohol + a fatty acyl-CoA = a long-chain alcohol wax ester + CoA [RHEA:38443]
